Protein translocation > endoplasmic reticulum
Amborella trichopoda, MapMan bin assignment (PLAZA 5.0)

Identifier: 23.3
Parent bin: Protein translocation
Child terms with annotated genes: Protein translocation > endoplasmic reticulum > co-translational insertion system (19); Protein translocation > endoplasmic reticulum > GET post-translational insertion system (4)

Protein translocation > endoplasmic reticulum > co-translational insertion system (19):
- ATR0075G039
- ATR0759G050
- ATR0564G109
- ATR0691G124
- ATR0824G116
- ATR0767G103
- ATR0824G106
- ATR0665G560
- ATR0561G207
- ATR0697G090
- ATR0772G178
- ATR0332G071
- ATR0730G183
- ATR0763G280
- ATR0199G007
- ATR0115G002
- ATR1096G004
- ATR0751G012
- ATR0789G104

Protein translocation > endoplasmic reticulum > GET post-translational insertion system (4):
- ATR0661G308
- ATR0807G168
- ATR0584G080
- ATR0757G138
